Pyruvate metabolism - Mesomycoplasma neurolyticum
KEGG pathway mnu00620
Organism: Mesomycoplasma neurolyticum (Prokaryotes > Bacteria > Mycoplasmatota > Mesomycoplasma)
Derived from the reference map by orthology, which does not show that the pathway is active here.
Class: Metabolism > Carbohydrate metabolism

Pyruvate oxidation, pyruvate => acetyl-CoA (module M00307, complete in this genome)
(1) Pyruvate + Thiamin diphosphate => 2-(alpha-Hydroxyethyl)thiamine diphosphate. Pyruvate + Thiamin diphosphate <=> 2-(alpha-Hydroxyethyl)thiamine diphosphate + CO2 (R00014, EC 1.2.4.1). Catalysed by pyruvate dehydrogenase E1 component subunit alpha: pdhA (NCTC10166_00003); pyruvate dehydrogenase E1 component subunit beta: pdhB (NCTC10166_00004).
(2) 2-(alpha-Hydroxyethyl)thiamine diphosphate + Enzyme N6-(lipoyl)lysine <=> [Dihydrolipoyllysine-residue acetyltransferase] S-acetyldihydrolipoyllysine + Thiamin diphosphate (R03270, EC 1.2.4.1). Catalysed by pyruvate dehydrogenase E1 component subunit alpha: pdhA; pyruvate dehydrogenase E1 component subunit beta: pdhB.
(3) [Dihydrolipoyllysine-residue acetyltransferase] S-acetyldihydrolipoyllysine <=> Acetyl-CoA + Enzyme N6-(dihydrolipoyl)lysine. Acetyl-CoA + Enzyme N6-(dihydrolipoyl)lysine <=> CoA + [Dihydrolipoyllysine-residue acetyltransferase] S-acetyldihydrolipoyllysine (R02569, EC 2.3.1.12). Catalysed by pyruvate dehydrogenase E2 component (dihydrolipoyllysine-residue acetyltransferase): pdhC_1 (NCTC10166_00005).
  Alternative to steps 1-3: Pyruvate => Acetyl-CoA. Pyruvate + CoA + NAD+ <=> Acetyl-CoA + CO2 + NADH + H+ (R00209, EC 1.2.1.104). Catalysed by pyruvate dehydrogenase E1 component subunit alpha: pdhA; pyruvate dehydrogenase E1 component subunit beta: pdhB; dihydrolipoyl dehydrogenase: pdhC_2 (NCTC10166_00006), trxB_2 (NCTC10166_00354); pyruvate dehydrogenase E2 component (dihydrolipoyllysine-residue acetyltransferase): pdhC_1.
(4) Enzyme N6-(dihydrolipoyl)lysine <=> Enzyme N6-(lipoyl)lysine. Enzyme N6-(dihydrolipoyl)lysine + NAD+ <=> Enzyme N6-(lipoyl)lysine + NADH + H+ (R07618, EC 1.8.1.4). Catalysed by dihydrolipoyl dehydrogenase: pdhC_2, trxB_2.

Phosphate acetyltransferase-acetate kinase pathway, acetyl-CoA => acetate (module M00579, complete in this genome)
(1) Acetyl-CoA <=> Acetyl phosphate. Acetyl-CoA + Orthophosphate <=> CoA + Acetyl phosphate (R00230, EC 2.3.1.8). Catalysed by phosphate acetyltransferase: MCYN0517_1 (NCTC10166_00063), pta (NCTC10166_00855).
(2) Acetyl phosphate <=> Acetate. ATP + Acetate <=> ADP + Acetyl phosphate (R00315, EC 2.7.2.1). Catalysed by acetate kinase: ackA_1 (NCTC10166_00064), ackA_2 (NCTC10166_00852).

Further reactions
  Phosphoenolpyruvate => Pyruvate. ATP + Pyruvate <=> ADP + Phosphoenolpyruvate (R00200, EC 2.7.1.40). Catalysed by pyruvate kinase: pyk (NCTC10166_00160).
  Phosphoenolpyruvate => Pyruvate. Nucleoside triphosphate + Pyruvate <=> NDP + Phosphoenolpyruvate (R02320, EC 2.7.1.40). Catalysed by pyruvate kinase: pyk.
  (S)-Lactate <=> Pyruvate. (S)-Lactate + NAD+ <=> Pyruvate + NADH + H+ (R00703, EC 1.1.1.27). Catalysed by L-lactate dehydrogenase: ldh (NCTC10166_00093).

Modules complete in this genome
  Phosphate acetyltransferase-acetate kinase pathway, acetyl-CoA => acetate (M00579)
  Pyruvate oxidation, pyruvate => acetyl-CoA (M00307)
